Mismatch repair - Pseudomonas tussilaginis
KEGG pathway ptus03430
Organism: Pseudomonas tussilaginis (Prokaryotes > Bacteria > other Gammaproteobacteria > Pseudomonas)
The steps and any description are KEGG's general ones. This genome's genes are matched to them by orthology.
Only part of this genome's gene assignments is listed here.
Class: Genetic Information Processing > Replication and repair

DNA mismatch repair (MMR) is a highly conserved biological pathway that plays a key role in maintaining genomic stability. MMR corrects DNA mismatches generated during DNA replication, thereby preventing mutations from becoming permanent in dividing cells. MMR also suppresses homologous recombination and was recently shown to play a role in DNA damage signaling. Defects in MMR are associated with genome-wide instability, predisposition to certain types of cancer including HNPCC, resistance to certain chemotherapeutic agents, and abnormalities in meiosis and sterility in mammalian systems. The Escherichia coli MMR pathway has been extensively studied and is well characterized. In E. coli, the mismatch-activated MutS-MutL-ATP complex licenses MutH to incise the nearest unmethylated GATC sequence. UvrD and an exonuclease generate a gap. This gap is filled by pol III and DNA ligase. The GATC sites are then methylated by Dam. Several human MMR proteins have been identified based on their homology to E. coli MMR proteins. These include human homologs of MutS and MutL. Although E. coli MutS and MutL proteins are homodimers, human MutS and MutL homologs are heterodimers. The role of hemimethylated dGATC sites as a signal for strand discrimination is not conserved from E. coli to human. Human MMR is presumed to be nick-directed in vivo, and is thought to discriminate daughter and template strands using a strand-specific nick.

Genes:
  dnaE (QC631_019465): DNA polymerase III subunit alpha [K02337; EC 2.7.7.7]
  dnaN (QC631_025570): DNA polymerase III subunit beta [K02338; EC 2.7.7.7]
  dnaX (QC631_017320): DNA polymerase III subunit gamma/tau [K02343; EC 2.7.7.7]
  mutS (QC631_019365): DNA mismatch repair protein MutS [K03555]
  mutL (QC631_023145): DNA mismatch repair protein MutL [K03572]
  xseA (QC631_020030): exodeoxyribonuclease VII large subunit [K03601; EC 3.1.11.6]
  recJ (QC631_019820): single-stranded-DNA-specific exonuclease [K07462; EC 3.1.-.-]
